Organism: Brachypodium distachyon
Source: BrachypodiumCyc table of 20230103 (computationally predicted pathway/genome database)

Reaction steps:
1. L-glutamate + ATP => γ-L-glutamyl 5-phosphate + ADP (EC 2.7.2.11)
   enzyme: glutamate 5-kinase, encoded by Bradi1g47526, Bradi2g23507, Bradi2g54920
2. γ-L-glutamyl 5-phosphate + NADPH + H+ => L-glutamate 5-semialdehyde + phosphate + NADP+ (EC 1.2.1.41)
   enzyme: glutamate-5-semialdehyde dehydrogenase, encoded by Bradi1g47526, Bradi2g23507, Bradi2g54920
3. L-glutamate 5-semialdehyde <=> H+ + H2O + (S)-1-pyrroline-5-carboxylate (spontaneous)
4. (S)-1-pyrroline-5-carboxylate + NAD(P)H + 2 H+ => L-proline + NAD(P)+ (EC 1.5.1.2)
   enzyme: pyrroline-5-carboxylate reductase, encoded by Bradi2g60730

Genes (4): Bradi1g47526, Bradi2g23507, Bradi2g54920, Bradi2g60730

Pathway name: L-proline biosynthesis I (from L-glutamate)

Identifier: PROSYN-PWY
Pathway class: L-proline Biosynthesis
Linked pathways: L-glutamate -> L-glutamate Biosynthesis
Evidence in the reference record: experimental
